Organism: Homo sapiens
Evidence: text mining, prediction, high-throughput screens or automatic expansion of pathway diagrams; not curated as such by hand

Text-mined or predicted regulation:
1. E2F4 (Transcription factor E2F4) regulates transcription of [this gene product] [PAZAR, DoRothEA confidence D; PMID 21247883]
2. GATA2 (Endothelial transcription factor GATA-2) regulates transcription of [this gene product] [PAZAR, DoRothEA confidence D; PMID 21808000]
3. Transcription factors without a cited paper, each regulates transcription of [this gene product]: CTCF, EGR1, ESR1, ETS1, FOXA1, GATA3, HNF4A, PRDM14, STAT1, TFAP2C [PAZAR, DoRothEA confidence D]; IRF2 [ReMap, DoRothEA confidence D]

Target: RNF19B
Identifier: Q6ZMZ0
Protein name: E3 ubiquitin-protein ligase RNF19B